One subsystem of AGORA2 Eubacterium infirmum F0142, a genome-scale metabolic model of Eubacterium infirmum F0142, version 2.01: 11 reactions and 14 genes.

1. Carbamoyl-Phosphate Synthase (Glutamine-Hydrolysing), EC 6.3.5.5
   2 ATP + L-glutamine + H2O + Bicarbonate => 2 ADP + Carbamoyl phosphate + L-glutamate + 2 H+ + phosphate  (cytosol)
   Genes: HMPREF0380_RS02435 and unknown gene

2. aspartate carbamoyltransferase, EC 2.1.3.2
   L-aspartate + Carbamoyl phosphate => N-Carbamoyl-L-aspartate + H+ + phosphate  (cytosol)
   Genes: HMPREF0380_RS02460

3. Dihydroorotase, EC 3.5.2.3
   (S)-dihydroorotate + H2O <=> N-Carbamoyl-L-aspartate + H+  (cytosol)
   Genes: HMPREF0380_RS02430

4. dihydoorotic acid dehydrogenase (quinone8), EC 1.3.5.2
   (S)-dihydroorotate + Ubiquinone-8 => Orotate + Ubiquinol-8  (cytosol)
   Genes: HMPREF0380_RS02445 and HMPREF0380_RS02440

5. Orotidine-5-phosphate pyrophosphate phosphoribosyltransferase, EC 2.4.2.10
   Orotate + 5-Phospho-alpha-D-ribose 1-diphosphate => Orotidine 5-phosphate + Diphosphate  (cytosol)
   Genes: HMPREF0380_RS02455

6. Orotidine-5-Phosphate Decarboxylase, EC 4.1.1.23
   H+ + Orotidine 5-phosphate => CO2 + UMP  (cytosol)
   Genes: HMPREF0380_RS02450

7. dihydroorotic acid (menaquinone-8), EC 1.3.5.2
   (S)-dihydroorotate + Menaquinone 8 => Menaquinol 8 + Orotate  (cytosol)
   Genes: HMPREF0380_RS02440 and HMPREF0380_RS02445

8. Uridine Kinase (ATP:Uridine), EC 2.7.1.213, 2.7.1.48
   ATP + Uridine => ADP + H+ + UMP  (cytosol)
   Genes: HMPREF0380_RS00305

9. uridine kinase (GTP:Uridine), EC 2.7.1.48
   GTP + Uridine => GDP + H+ + UMP  (cytosol)
   Genes: HMPREF0380_RS00305

10. uridine kinase (ITP:Uridine), EC 2.7.1.48
   ITP(3-) + Uridine => H+ + IDP(3-) + UMP  (cytosol)
   Genes: HMPREF0380_RS00305

11. yUMP synthetase, EC 4.2.1.70
   alpha-D-Ribose 5-phosphate + uracil <=> H2O + Pseudouridine 5-phosphate  (cytosol)
   Genes: (HMPREF0380_RS02110 and HMPREF0380_RS08435) or (HMPREF0380_RS02040 and unknown genes and (HMPREF0380_RS08125 or HMPREF0380_RS05290) and HMPREF0380_RS03570)

Genes: HMPREF0380_RS02460, HMPREF0380_RS02435, HMPREF0380_RS02445, HMPREF0380_RS02440, HMPREF0380_RS02430, HMPREF0380_RS02450, HMPREF0380_RS02455, HMPREF0380_RS00305, HMPREF0380_RS02110, HMPREF0380_RS08435, HMPREF0380_RS02040, HMPREF0380_RS08125, HMPREF0380_RS05290, HMPREF0380_RS03570

Subsystem: Pyrimidine synthesis